FMN biosynthesis in Silvibacterium dinghuense

Class: Cofactor biosynthesis. Proteins placed by automatic annotation (unreviewed entries).

Sub-pathway: FMN from riboflavin (ATP route)
Step 1 of 1: riboflavin kinase (EC 2.7.1.26); FAD synthase (EC 2.7.7.2). Genes: ribF (ESZ00_14785, A0A4Q1SBI4)
  riboflavin + ATP = FMN + ADP + H(+) [RHEA:14357]
  FMN + ATP + H(+) = FAD + diphosphate [RHEA:17237]
